A KEGG organism pathway
Organism: Hoyosella subflava (Prokaryotes > Bacteria > Actinomycetota > Hoyosella)
Genes are placed on KEGG's reference pathway by orthology. The organism may not use every step.

[Reaction sequence 1 (genes listed for only part of it)]
(1) L-Lysine => 5-Aminopentanamide. L-Lysine + Oxygen <=> 5-Aminopentanamide + CO2 + H2O (R00449, EC 1.13.12.2). Catalysed by lysine 2-monooxygenase: AS9A_4558.
(2) 5-Aminopentanamide => 5-Aminopentanoate. 5-Aminopentanamide + H2O <=> 5-Aminopentanoate + Ammonia (R02273, EC 3.5.1.30). Catalysed by 5-aminopentanamidase: AS9A_1375.
(3) 5-Aminopentanoate <=> 5-Oxopentanoate. 5-Aminopentanoate + 2-Oxoglutarate <=> 5-Oxopentanoate + L-Glutamate (R02274, EC 2.6.1.48). Catalysed by 4-aminobutyrate aminotransferase / (S)-3-amino-2-methylpropionate transaminase / 5-aminovalerate transaminase: gabT3 (AS9A_1362), gabT (AS9A_2743).
(4) 5-Oxopentanoate <=> Glutarate. 5-Oxopentanoate + NAD+ + H2O <=> Glutarate + NADH + H+ (R02401, EC 1.2.1.20). Catalysed by succinate-semialdehyde dehydrogenase / glutarate-semialdehyde dehydrogenase: AS9A_0044, gabD5 (AS9A_1361), AS9A_2225, AS9A_2384, AS9A_2607, AS9A_3015, gabD4 (AS9A_3587), gabD (AS9A_3607).
(5) Glutarate + 2-Oxoglutarate => (S)-2-Hydroxyglutarate + Succinate. Reaction R12216. No gene is listed for this step.
(6) (S)-2-Hydroxyglutarate => 2-Oxoglutarate. Reaction R12217. No gene is listed for this step.
(7) From the product of step 4: Glutarate => Glutaryl-CoA. Reaction R13035. No gene is listed for this step.
(8) Glutaryl-CoA => Crotonoyl-CoA. Glutaryl-CoA + Electron-transferring flavoprotein <=> Crotonoyl-CoA + Reduced electron-transferring flavoprotein + CO2 (R02488, EC 1.3.8.6). Catalysed by glutaryl-CoA dehydrogenase: AS9A_2742, gcdH (AS9A_3438).
(9) Crotonoyl-CoA => (S)-3-Hydroxybutanoyl-CoA. (S)-3-Hydroxybutanoyl-CoA <=> Crotonoyl-CoA + H2O (R03026, EC 4.2.1.17). Catalysed by enoyl-CoA hydratase: AS9A_2603, AS9A_3231; 3-hydroxyacyl-CoA dehydrogenase / enoyl-CoA hydratase / 3-hydroxybutyryl-CoA epimerase: fadB (AS9A_0799), fadB2 (AS9A_2650).
(10) (S)-3-Hydroxybutanoyl-CoA <=> Acetoacetyl-CoA. (S)-3-Hydroxybutanoyl-CoA + NAD+ <=> Acetoacetyl-CoA + NADH + H+ (R01975, EC 1.1.1.35). Catalysed by 3-hydroxyacyl-CoA dehydrogenase / enoyl-CoA hydratase / 3-hydroxybutyryl-CoA epimerase: fadB, fadB2.
(11) Acetoacetyl-CoA => Acetyl-CoA. 2 Acetyl-CoA <=> CoA + Acetoacetyl-CoA (R00238, EC 2.3.1.9). Catalysed by acetyl-CoA C-acetyltransferase: AS9A_0436, AS9A_0798, AS9A_0935, AS9A_0984, AS9A_1734, AS9A_2482, AS9A_2651, AS9A_3238, AS9A_3447, fadA (AS9A_4111).

[Further reactions]
  L-2-Aminoadipate 6-semialdehyde <=> L-2-Aminoadipate (R13037). Catalysed by L-aminoadipate-semialdehyde dehydrogenase: AS9A_2020.
  Enzyme N6-(dihydrolipoyl)lysine => Enzyme N6-(lipoyl)lysine. Enzyme N6-(dihydrolipoyl)lysine + NAD+ <=> Enzyme N6-(lipoyl)lysine + NADH + H+ (R07618, EC 1.8.1.4). Catalysed by dihydrolipoyl dehydrogenase: dldH1 (AS9A_0593), dldH2 (AS9A_4223).
  4-Trimethylammoniobutanal => 4-Trimethylammoniobutanoate. 4-Trimethylammoniobutanal + NAD+ + H2O <=> 4-Trimethylammoniobutanoate + NADH + H+ (R03283, EC 1.2.1.3). Catalysed by aldehyde dehydrogenase (NAD+): AS9A_0791, AS9A_0993, AS9A_2267.

[Compounds on the reference map, across all species]
Acetyl-CoA; 2-Oxoglutarate; Glycine; Succinate; L-Lysine; Thiamin diphosphate; Butanoyl-CoA; Acetoacetate; 2-Oxoadipate; Acetoacetyl-CoA; L-Pipecolate; 5-Aminopentanoate; N6-(L-1,3-Dicarboxypropyl)-L-lysine; (S)-2,3,4,5-Tetrahydropyridine-2-carboxylate; Carnitine; Glutarate; Glutaryl-CoA; D-Lysine; Crotonoyl-CoA; L-2-Aminoadipate; 5-Aminopentanamide; (R)-2-Hydroxyglutarate; (3S)-3,6-Diaminohexanoate; (S)-3-Hydroxybutanoyl-CoA; 4-Trimethylammoniobutanal; 4-Trimethylammoniobutanoate; (3S,5S)-3,5-Diaminohexanoate; Procollagen 5-hydroxy-L-lysine; (3S)-3-Hydroxy-N6,N6,N6-trimethyl-L-lysine; Cadaverine; Protein lysine; N6-Acetyl-L-lysine; 5-Acetamidopentanoate; (S)-2-Hydroxyglutarate; 6-Amino-2-oxohexanoate; 5-Oxopentanoate; 5-Phosphooxy-L-lysine; (S)-5-Amino-3-oxohexanoic acid; N6,N6,N6-Trimethyl-L-lysine; D-Lysopine; L-2-Aminoadipate 6-semialdehyde; Delta1-Piperideine-2-carboxylate; 5-(D-Galactosyloxy)-L-lysine-procollagen; (2R,5S)-2,5-Diaminohexanoate; L-3-Aminobutyryl-CoA; Protein N6-methyl-L-lysine; Protein N6,N6-dimethyl-L-lysine; Protein N6,N6,N6-trimethyl-L-lysine; 6-Acetamido-2-oxohexanoate; 2-Amino-5-oxohexanoate; [Dihydrolipoyllysine-residue succinyltransferase] S-glutaryldihydrolipoyllysine; 5-Aminopentanal; Enzyme N6-(lipoyl)lysine; Enzyme N6-(dihydrolipoyl)lysine; L-Hydroxylysine; 4-Carboxy-1-hydroxybutyryl-ThPP

This pathway is Lysine degradation - Hoyosella subflava.
KEGG pathway asd00310
Class: Metabolism > Amino acid metabolism

[Related pathways]
  Citrate cycle (TCA cycle); Lysine biosynthesis; Biotin metabolism
